Organism: Trifolium pratense
Source: MapMan bin assignment (PLAZA 5.0)

Large subunit (2):
TPR.G23961, TPR.G18564

Small subunit (1):
TPR.G10893

MapMan bin: Amino acid metabolism > biosynthesis > pyruvate family > pyruvate-derived amino acids > leucine > isopropylmalate isomerase heterodimer
Identifier: 4.1.3.2.5.2
Parent bin: Amino acid metabolism > biosynthesis > pyruvate family > pyruvate-derived amino acids > leucine
Child terms with annotated genes: Amino acid metabolism > biosynthesis > pyruvate family > pyruvate-derived amino acids > leucine > isopropylmalate isomerase heterodimer > large subunit (2); Amino acid metabolism > biosynthesis > pyruvate family > pyruvate-derived amino acids > leucine > isopropylmalate isomerase heterodimer > small subunit (1)
